Alanine, aspartate and glutamate metabolism - Campylobacter novaezeelandiae
KEGG pathway cnv00250
Organism: Campylobacter novaezeelandiae (Prokaryotes > Bacteria > Campylobacterota > Campylobacter)
Genes are placed on KEGG's reference pathway by orthology. The organism may not use every step.
Only part of this genome's gene assignments is listed here.
Class: Metabolism > Amino acid metabolism

Reactions
- L-Glutamate => L-Glutamine. ATP + L-Glutamate + Ammonia <=> ADP + Orthophosphate + L-Glutamine (R00253, EC 6.3.1.2). Catalysed by glutamine synthetase: glnA (CNZW441b_0609).
- L-Glutamine => Ammonia + L-Glutamate. L-Glutamine + H2O <=> L-Glutamate + Ammonia (R00256, EC 3.5.1.2, 6.3.5.5). Catalysed by carbamoyl-phosphate synthase large subunit: carB (CNZW441b_1145); carbamoyl-phosphate synthase small subunit: carA (CNZW441b_1412); phosphoribosylformylglycinamidine synthase subunit PurQ / glutaminase: purQ (CNZW441b_1165).
- L-Glutamine => Carbamoyl phosphate. 2 ATP + L-Glutamine + HCO3- + H2O <=> 2 ADP + Orthophosphate + L-Glutamate + Carbamoyl phosphate (R00575, EC 6.3.5.5). Catalysed by carbamoyl-phosphate synthase large subunit: carB; carbamoyl-phosphate synthase small subunit: carA.
- L-Glutamine => D-Glucosamine 6-phosphate. L-Glutamine + D-Fructose 6-phosphate <=> L-Glutamate + D-Glucosamine 6-phosphate (R00768, EC 2.6.1.16). Catalysed by glutamine---fructose-6-phosphate transaminase (isomerizing): glmS (CNZW441b_1234).
- L-Glutamine => 5-Phosphoribosylamine. 5-Phosphoribosylamine + Diphosphate + L-Glutamate <=> L-Glutamine + 5-Phospho-alpha-D-ribose 1-diphosphate + H2O (R01072, EC 2.4.2.14). Catalysed by amidophosphoribosyltransferase: purF (CNZW441b_0238).
- L-Aspartate <=> Oxaloacetate. L-Aspartate + 2-Oxoglutarate <=> Oxaloacetate + L-Glutamate (R00355, EC 2.6.1.1). Catalysed by aspartate aminotransferase: aspB (CNZW441b_0937).
- L-Asparagine => L-Aspartate. L-Asparagine + H2O <=> L-Aspartate + Ammonia (R00485, EC 3.5.1.1). Catalysed by L-asparaginase: ansB (CNZW441b_1495).
- L-Aspartate => Fumarate. L-Aspartate <=> Fumarate + Ammonia (R00490, EC 4.3.1.1). Catalysed by aspartate ammonia-lyase: aspA (CNZW441b_0133).
- L-Aspartate => N6-(1,2-Dicarboxyethyl)-AMP. GTP + IMP + L-Aspartate <=> GDP + Orthophosphate + N6-(1,2-Dicarboxyethyl)-AMP (R01135, EC 6.3.4.4). Catalysed by adenylosuccinate synthase: purA (CNZW441b_1416).
- N6-(1,2-Dicarboxyethyl)-AMP => Fumarate. N6-(1,2-Dicarboxyethyl)-AMP <=> Fumarate + AMP (R01083, EC 4.3.2.2). Catalysed by adenylosuccinate lyase: purB (CNZW441b_1507).
- L-Aspartate => N-Carbamoyl-L-aspartate. Carbamoyl phosphate + L-Aspartate <=> Orthophosphate + N-Carbamoyl-L-aspartate (R01397, EC 2.1.3.2). Catalysed by aspartate carbamoyltransferase catalytic subunit: pyrB (CNZW441b_1103).
